Purine nucleoside salvage in Xylanimonas ulmi

Class: Purine metabolism. Proteins placed by automatic annotation (unreviewed entries).

Member: purine-nucleoside phosphorylase (EC 2.4.2.1). Genes: EV386_2037 (A0A4Q7M1K5)
  a purine 2'-deoxy-D-ribonucleoside + phosphate = a purine nucleobase + 2-deoxy-alpha-D-ribose 1-phosphate [RHEA:36431]
